Proline biosynthesis in Neptuniibacter halophilus LMG 25378

Genome GCF_030295765.1 (Gammaproteobacteria); 3 of 4 orthologous groups present.

- ProB, Glutamate 5-kinase (COG0263; EC 2.7.2.11): QUD59_RS06460 (WP_286240324.1, 374 aa)
  L-glutamate + ATP = L-glutamyl 5-phosphate + ADP
- ProA, Gamma-glutamyl phosphate reductase (COG0014; EC 1.2.1.41): QUD59_RS09790 (WP_286236759.1, 418 aa)
  L-glutamate 5-semialdehyde + phosphate + NADP(+) = L-glutamyl 5-phosphate + NADPH + H(+)
- ProC, Pyrroline-5-carboxylate reductase (COG0345; EC 1.5.1.2): QUD59_RS09410 (WP_286236658.1, 275 aa)
  (1) L-proline + NAD(+) = (S)-1-pyrroline-5-carboxylate + NADH + 2 H(+). (2) L-proline + NADP(+) = (S)-1-pyrroline-5-carboxylate + NADPH + 2 H(+)
Not found in this genome: OCDMu (COG2423)
